Mismatch repair - Sulfurimonas diazotrophicus
KEGG pathway sdiz03430
Organism: Sulfurimonas diazotrophicus (Prokaryotes > Bacteria > Campylobacterota > Sulfurimonas)
The steps and any description are KEGG's general ones. This genome's genes are matched to them by orthology.
Only part of this genome's gene assignments is listed here.
Class: Genetic Information Processing > Replication and repair

Genes
* ligA (WCY31_04395): DNA ligase (NAD+) [K01972; EC 6.5.1.2]
* dnaE (WCY31_08220): DNA polymerase III subunit alpha [K02337; EC 2.7.7.7]
* dnaN (WCY31_00010): DNA polymerase III subunit beta [K02338; EC 2.7.7.7]
* WCY31_03235: DNA polymerase III subunit delta [K02340; EC 2.7.7.7]
* WCY31_09310: 3'-5' exonuclease [K02342; EC 2.7.7.7]
* WCY31_03850: HNH endonuclease [K03555]
* xseA (WCY31_09490): exodeoxyribonuclease VII large subunit [K03601; EC 3.1.11.6]
* xseB (WCY31_08690): exodeoxyribonuclease VII small subunit [K03602; EC 3.1.11.6]
* WCY31_03305: ATP-dependent helicase [K03657; EC 5.6.2.4]
* recJ (WCY31_12315): single-stranded-DNA-specific exonuclease [K07462; EC 3.1.-.-]
